Ighv7-4
Organism: Mus musculus (translated from human by orthology)
Evidence: text mining, prediction, high-throughput screens or automatic expansion of pathway diagrams; not curated as such by hand
Identifier: A0A0A6YXL5

Text-mined or predicted regulation:
1. Transcription factors without a cited paper, each regulates transcription of Ighv7-4: Ctcf, Tfap2c [PAZAR, DoRothEA confidence D]